Eps15
Organism: Mus musculus (translated from human by orthology)
Identifier: P42567
Protein name: Epidermal growth factor receptor substrate 15

Regulation collected from pathway and interaction resources:
1. Phosphorylation at Ser798 by Mapk14 [HPRD, PhosphoSite, SIGNOR, phosphoELM; PMID 24269888]
2. Phosphorylation at Tyr850 by Egfr [BEL-Large-Corpus, HPRD, KEA, PhosphoSite, REACH, RLIMS-P, SIGNOR, Sparser, dbPTM, phosphoELM; PMID 10953014, 17016520, 17389395, 15951569, 19583965, 24269888, 25260758, 19534553, 19690332]